Organism: Mycobacterium intermedium. Proteins placed by automatic annotation (unreviewed entries).

Member: D-alanine--D-alanine ligase (EC 6.3.2.4). Genes: ddl (BST27_23175, A0A1E3S6E9)
  2 D-alanine + ATP = D-alanyl-D-alanine + ADP + phosphate + H(+) [RHEA:11224]
Member: UDP-N-acetylmuramate dehydrogenase (EC 1.3.1.98). Genes: murB (BST27_27695, A0A1E3S7M4)
  UDP-N-acetyl-alpha-D-muramate + NADP(+) = UDP-N-acetyl-3-O-(1-carboxyvinyl)-alpha-D-glucosamine + NADPH + H(+) [RHEA:12248]
Member: glutamate racemase (EC 5.1.1.3). Genes: murI (BST27_21075, A0A1E3SGR1)
  L-glutamate = D-glutamate [RHEA:12813]
Member: UDP-N-acetylmuramoyl-L-alanine--D-glutamate ligase (EC 6.3.2.9). Genes: murD (BST27_06600, A0A1E3SFK6)
  UDP-N-acetyl-alpha-D-muramoyl-L-alanine + D-glutamate + ATP = UDP-N-acetyl-alpha-D-muramoyl-L-alanyl-D-glutamate + ADP + phosphate + H(+) [RHEA:16429]
Member: UDP-N-acetylglucosamine 1-carboxyvinyltransferase (EC 2.5.1.7). Genes: murA (BST27_09300, A0A1E3SGN9)
  phosphoenolpyruvate + UDP-N-acetyl-alpha-D-glucosamine = UDP-N-acetyl-3-O-(1-carboxyvinyl)-alpha-D-glucosamine + phosphate [RHEA:18681]
Member: UDP-N-acetylmuramate--L-alanine ligase (EC 6.3.2.8). Genes: murC (BST27_06585, A0A1E3SEC0)
  UDP-N-acetyl-alpha-D-muramate + L-alanine + ATP = UDP-N-acetyl-alpha-D-muramoyl-L-alanine + ADP + phosphate + H(+) [RHEA:23372]
Member: UDP-N-acetylmuramoyl-L-alanyl-D-glutamate--2,6-diaminopimelate ligase (EC 6.3.2.13). Genes: murE (BST27_06615, A0A1E3SE88)
  UDP-N-acetyl-alpha-D-muramoyl-L-alanyl-D-glutamate + meso-2,6-diaminopimelate + ATP = UDP-N-acetyl-alpha-D-muramoyl-L-alanyl-gamma-D-glutamyl-meso-2,6-diaminopimelate + ADP + phosphate + H(+) [RHEA:23676]
Member: peptidoglycan glycosyltransferase (EC 2.4.99.28). Genes: BST27_06595 (A0A1E3SEJ4)
  [GlcNAc-(1->4)-Mur2Ac(oyl-L-Ala-gamma-D-Glu-L-Lys-D-Ala-D-Ala)](n)-di-trans,octa-cis-undecaprenyl diphosphate + beta-D-GlcNAc-(1->4)-Mur2Ac(oyl-L-Ala-gamma-D-Glu-L-Lys-D-Ala-D-Ala)-di-trans,octa-cis-undecaprenyl diphosphate = [GlcNAc-(1->4)-Mur2Ac(oyl-L-Ala-gamma-D-Glu-L-Lys-D-Ala-D-Ala)](n+1)-di-trans,octa-cis-undecaprenyl diphosphate + di-trans,octa-cis-undecaprenyl diphosphate + H(+) [RHEA:23708]
Member: UDP-N-acetylmuramoyl-tripeptide--D-alanyl-D-alanine ligase (EC 6.3.2.10). Genes: murF (BST27_06610, A0A1E3SE85)
  D-alanyl-D-alanine + UDP-N-acetyl-alpha-D-muramoyl-L-alanyl-gamma-D-glutamyl-meso-2,6-diaminopimelate + ATP = UDP-N-acetyl-alpha-D-muramoyl-L-alanyl-gamma-D-glutamyl-meso-2,6-diaminopimeloyl-D-alanyl-D-alanine + ADP + phosphate + H(+) [RHEA:28374]
Member: phospho-N-acetylmuramoyl-pentapeptide-transferase (EC 2.7.8.13). Genes: mraY (BST27_06605, A0A1E3SEE1)
  UDP-N-acetyl-alpha-D-muramoyl-L-alanyl-gamma-D-glutamyl-meso-2,6-diaminopimeloyl-D-alanyl-D-alanine + di-trans,octa-cis-undecaprenyl phosphate = di-trans,octa-cis-undecaprenyl diphospho-N-acetyl-alpha-D-muramoyl-L-alanyl-D-glutamyl-meso-2,6-diaminopimeloyl-D-alanyl-D-alanine + UMP [RHEA:28386]
Member: undecaprenyldiphospho-muramoylpentapeptide beta-N-acetylglucosaminyltransferase (EC 2.4.1.227). Genes: murG (BST27_06590, A0A1E3SE54)
  di-trans,octa-cis-undecaprenyl diphospho-N-acetyl-alpha-D-muramoyl-L-alanyl-D-glutamyl-meso-2,6-diaminopimeloyl-D-alanyl-D-alanine + UDP-N-acetyl-alpha-D-glucosamine = di-trans,octa-cis-undecaprenyl diphospho-[N-acetyl-alpha-D-glucosaminyl-(1->4)]-N-acetyl-alpha-D-muramoyl-L-alanyl-D-glutamyl-meso-2,6-diaminopimeloyl-D-alanyl-D-alanine + UDP + H(+) [RHEA:31227]
Member: lipid II isoglutaminyl synthase (glutamine-hydrolyzing) (EC 6.3.5.13); glutaminase (EC 3.5.1.2). Genes: gatD (BST27_26400, A0A1E3SJQ4)
  beta-D-GlcNAc-(1->4)-Mur2Ac(oyl-L-Ala-gamma-D-Glu-L-Lys-D-Ala-D-Ala)-di-trans,octa-cis-undecaprenyl diphosphate + L-glutamine + ATP + H2O = beta-D-GlcNAc-(1->4)-Mur2Ac(oyl-L-Ala-D-isoglutaminyl-L-Lys-D-Ala-D-Ala)-di-trans,octa-cis-undecaprenyl diphosphate + L-glutamate + ADP + phosphate + H(+) [RHEA:57928]
  L-glutamine + H2O = L-glutamate + NH4(+) [RHEA:15889]
Member: lipid II isoglutaminyl synthase (glutamine-hydrolyzing) (EC 6.3.5.13). Genes: murT (BST27_26405, A0A1E3SLE7)
  beta-D-GlcNAc-(1->4)-Mur2Ac(oyl-L-Ala-gamma-D-Glu-L-Lys-D-Ala-D-Ala)-di-trans,octa-cis-undecaprenyl diphosphate + L-glutamine + ATP + H2O = beta-D-GlcNAc-(1->4)-Mur2Ac(oyl-L-Ala-D-isoglutaminyl-L-Lys-D-Ala-D-Ala)-di-trans,octa-cis-undecaprenyl diphosphate + L-glutamate + ADP + phosphate + H(+) [RHEA:57928]
  beta-D-GlcNAc-(1->4)-Mur2Ac(oyl-L-Ala-gamma-D-O-P-Glu-L-Lys-D-Ala-D-Ala)-di-trans,octa-cis-undecaprenyl diphosphate + NH4(+) = beta-D-GlcNAc-(1->4)-Mur2Ac(oyl-L-Ala-D-isoglutaminyl-L-Lys-D-Ala-D-Ala)-di-trans,octa-cis-undecaprenyl diphosphate + phosphate + H(+) [RHEA:57932]
  beta-D-GlcNAc-(1->4)-Mur2Ac(oyl-L-Ala-gamma-D-Glu-L-Lys-D-Ala-D-Ala)-di-trans,octa-cis-undecaprenyl diphosphate + ATP = beta-D-GlcNAc-(1->4)-Mur2Ac(oyl-L-Ala-gamma-D-O-P-Glu-L-Lys-D-Ala-D-Ala)-di-trans,octa-cis-undecaprenyl diphosphate + ADP [RHEA:59488]
Other members. Genes: BST27_03590 (A0A1E3S7X4), BST27_03585 (A0A1E3S820), BST27_27690 (A0A1E3S9A9), BST27_15105 (A0A1E3SF15), BST27_01535 (A0A1E3SKI6), BST27_10465 (A0A1E3SN83), BST27_00890 (A0A1T3WDH0)

Pathway: peptidoglycan biosynthesis (cell wall biogenesis) in Mycobacterium intermedium.
